L-lysine biosynthesis via DAP pathway in Nostocoides australiense Ben110

Class: Amino-acid biosynthesis. Proteins placed by automatic annotation (unreviewed entries).

Sub-pathway: (S)-tetrahydrodipicolinate from L-aspartate
Step 1 of 4: aspartate kinase (EC 2.7.2.4). Genes: ask (BN11_60021, W6K1C7)
  L-aspartate + ATP = 4-phospho-L-aspartate + ADP [RHEA:23776]
Step 2 of 4: aspartate-semialdehyde dehydrogenase (EC 1.2.1.11). Genes: asd (BN11_1440026, W6JTQ9)
  L-aspartate 4-semialdehyde + phosphate + NADP(+) = 4-phospho-L-aspartate + NADPH + H(+) [RHEA:24284]
Step 3 of 4: 4-hydroxy-tetrahydrodipicolinate synthase (EC 4.3.3.7). Genes: dapA (BN11_1740027, W6K2G4)
  L-aspartate 4-semialdehyde + pyruvate = (2S,4S)-4-hydroxy-2,3,4,5-tetrahydrodipicolinate + H2O + H(+) [RHEA:34171]
Step 4 of 4: 4-hydroxy-tetrahydrodipicolinate reductase (EC 1.17.1.8). Genes: dapB (BN11_1740018, W6JVC5)
  (S)-2,3,4,5-tetrahydrodipicolinate + NAD(+) + H2O = (2S,4S)-4-hydroxy-2,3,4,5-tetrahydrodipicolinate + NADH + H(+) [RHEA:35323]
  (S)-2,3,4,5-tetrahydrodipicolinate + NADP(+) + H2O = (2S,4S)-4-hydroxy-2,3,4,5-tetrahydrodipicolinate + NADPH + H(+) [RHEA:35331]

Sub-pathway: LL-2,6-diaminopimelate from (S)-tetrahydrodipicolinate (succinylase route)
Step 1 of 3: 2,3,4,5-tetrahydropyridine-2,6-dicarboxylate N-succinyltransferase (EC 2.3.1.117). Genes: dapD (BN11_1760002, W6JVD4)
  (S)-2,3,4,5-tetrahydrodipicolinate + succinyl-CoA + H2O = (S)-2-succinylamino-6-oxoheptanedioate + CoA [RHEA:17325]

Sub-pathway: DL-2,6-diaminopimelate from LL-2,6-diaminopimelate
Step 1 of 1: diaminopimelate epimerase (EC 5.1.1.7). Genes: dapF (BN11_180018, W6JVJ2)
  (2S,6S)-2,6-diaminopimelate = meso-2,6-diaminopimelate [RHEA:15393]

Sub-pathway: L-lysine from DL-2,6-diaminopimelate
Step 1 of 1: diaminopimelate decarboxylase (EC 4.1.1.20). Genes: lysA (BN11_2370006, W6K3F0)
  meso-2,6-diaminopimelate + H(+) = L-lysine + CO2 [RHEA:15101]
